# Cellular respiration > oxidative phosphorylation > cytochrome c oxidase complex > accessory assembly components > metallochaperone component HCC/SCO1

Organism: Oryza sativa ssp. japonica
Source: MapMan bin assignment (PLAZA 5.0)

Genes assigned to this bin (1):
- LOC4346889 (protein SCO1 homolog 2, mitochondrial)

Identifier: 2.4.5.2.9
Parent bin: Cellular respiration > oxidative phosphorylation > cytochrome c oxidase complex > accessory assembly components
